Organism: Selaginella moellendorffii
Source: MapMan bin assignment (PLAZA 5.0)

Subunit beta (1):
SMO367G0560

Subunit gamma (1):
SMO367G0098

Subunit delta/OSCP (1):
SMO228G0064

Subunit delta_ (1):
SMO013G0005

Subunit epsilon (1):
SMO351G0623

MapMan bin: Cellular respiration > oxidative phosphorylation > ATP synthase complex > peripheral MF1 subcomplex
Identifier: 2.4.6.2
Parent bin: Cellular respiration > oxidative phosphorylation > ATP synthase complex
Child terms with annotated genes: Cellular respiration > oxidative phosphorylation > ATP synthase complex > peripheral MF1 subcomplex > subunit beta (1); Cellular respiration > oxidative phosphorylation > ATP synthase complex > peripheral MF1 subcomplex > subunit gamma (1); Cellular respiration > oxidative phosphorylation > ATP synthase complex > peripheral MF1 subcomplex > subunit delta/OSCP (1); Cellular respiration > oxidative phosphorylation > ATP synthase complex > peripheral MF1 subcomplex > subunit delta_ (1); Cellular respiration > oxidative phosphorylation > ATP synthase complex > peripheral MF1 subcomplex > subunit epsilon (1)
